# Arginine biosynthesis - Olivibacter sp. LS-1
KEGG pathway oli00220
Organism: Olivibacter sp. LS-1 (Prokaryotes > Bacteria > Bacteroidota > Olivibacter)
Derived from the reference map by orthology, which does not show that the pathway is active here.
Class: Metabolism > Amino acid metabolism

Arginine biosynthesis, glutamate => acetylcitrulline => arginine (module M00845, partly present):
1) L-Glutamate => N-Acetyl-L-glutamate. Reaction R00259. No gene is listed for this step.
2) N-Acetyl-L-glutamate => N-Acetyl-L-glutamate 5-phosphate. ATP + N-Acetyl-L-glutamate <=> ADP + N-Acetyl-L-glutamate 5-phosphate (R02649, EC 2.7.2.8). Catalysed by acetylglutamate kinase: argB (FKG96_02150).
3) N-Acetyl-L-glutamate 5-phosphate => N-Acetyl-L-glutamate 5-semialdehyde. N-Acetyl-L-glutamate 5-semialdehyde + Orthophosphate + NADP+ <=> N-Acetyl-L-glutamate 5-phosphate + NADPH + H+ (R03443, EC 1.2.1.38). Catalysed by N-acetyl-gamma-glutamyl-phosphate reductase: FKG96_02130.
4) N-Acetyl-L-glutamate 5-semialdehyde => N-Acetylornithine. N-Acetylornithine + 2-Oxoglutarate <=> N-Acetyl-L-glutamate 5-semialdehyde + L-Glutamate (R02283, EC 2.6.1.11). Catalysed by acetylornithine/N-succinyldiaminopimelate aminotransferase: FKG96_02140.
5) N-Acetylornithine + Carbamoyl phosphate => N-Acetyl-L-citrulline. Reaction R07245. No gene is listed for this step.
6) N-Acetyl-L-citrulline => L-Citrulline. N-Acetyl-L-citrulline + H2O <=> Acetate + L-Citrulline (R09107, EC 3.5.1.16). Catalysed by acetylornithine deacetylase: FKG96_02160.
7) L-Citrulline + L-Aspartate => N-(L-Arginino)succinate. ATP + L-Citrulline + L-Aspartate <=> AMP + Diphosphate + N-(L-Arginino)succinate (R01954, EC 6.3.4.5). Catalysed by argininosuccinate synthase: argG (FKG96_02125).
8) N-(L-Arginino)succinate => L-Arginine + Fumarate. N-(L-Arginino)succinate <=> Fumarate + L-Arginine (R01086, EC 4.3.2.1). Catalysed by argininosuccinate lyase: argH (FKG96_02165).

Ornithine-ammonia cycle (module M00978, partly present):
1) Ammonia => L-Glutamine. ATP + L-Glutamate + Ammonia <=> ADP + Orthophosphate + L-Glutamine (R00253, EC 6.3.1.2). Catalysed by glutamine synthetase: FKG96_00165, FKG96_17070.
2) L-Glutamine => Carbamoyl phosphate. 2 ATP + L-Glutamine + HCO3- + H2O <=> 2 ADP + Orthophosphate + L-Glutamate + Carbamoyl phosphate (R00575, EC 6.3.5.5). Catalysed by carbamoyl-phosphate synthase large subunit: carB (FKG96_02560); carbamoyl-phosphate synthase small subunit: carA (FKG96_25245).
3) Carbamoyl phosphate => L-Citrulline. Reaction R01398. No gene is listed for this step.
4) L-Citrulline => N-(L-Arginino)succinate. Reaction R01954 (argG), as in step 7 of module M00845.
5) N-(L-Arginino)succinate => L-Arginine. Reaction R01086 (argH), as in step 8 of module M00845.
6) L-Arginine => CO2 + Ammonia. Reaction R13308. No gene is listed for this step.

Further reactions:
  N-Acetylornithine => L-Ornithine. N-Acetylornithine + H2O <=> Acetate + L-Ornithine (R00669, EC 3.5.1.16). Catalysed by acetylornithine deacetylase: FKG96_02160.
  L-Arginine => L-Ornithine + Urea. L-Arginine + H2O <=> L-Ornithine + Urea (R00551, EC 3.5.3.1). Catalysed by arginase: FKG96_11235, FKG96_15290.
  L-Glutamate <=> Ammonia. L-Glutamate + NAD+ + H2O <=> 2-Oxoglutarate + Ammonia + NADH + H+ (R00243, EC 1.4.1.3). Catalysed by glutamate dehydrogenase (NAD(P)+): FKG96_12720.
  L-Glutamate <=> Ammonia. L-Glutamate + NADP+ + H2O <=> 2-Oxoglutarate + Ammonia + NADPH + H+ (R00248, EC 1.4.1.3, 1.4.1.4). Catalysed by glutamate dehydrogenase (NAD(P)+): FKG96_12720; glutamate dehydrogenase (NADP+): FKG96_14920.
  L-Arginine <=> L-Citrulline. L-Arginine + H2O <=> L-Citrulline + Ammonia (R00552, EC 3.5.3.6). Catalysed by arginine deiminase: FKG96_12835.
  L-Glutamine => Ammonia. L-Glutamine + H2O <=> L-Glutamate + Ammonia (R00256, EC 6.3.5.5). Catalysed by carbamoyl-phosphate synthase large subunit: carB; carbamoyl-phosphate synthase small subunit: carA.
  2-Oxoglutarate => L-Glutamate. L-Aspartate + 2-Oxoglutarate <=> Oxaloacetate + L-Glutamate (R00355, EC 2.6.1.1). Catalysed by aspartate aminotransferase: FKG96_13895, FKG96_17080.
